A KEGG organism pathway
Organism: Modestobacter sp. L9-4 (Prokaryotes > Bacteria > Actinomycetota > Modestobacter)
The steps and any description are KEGG's general ones. This genome's genes are matched to them by orthology.
Only part of this genome's gene assignments is listed here.

## Reactions
* Benzoyl phosphate => Benzoate. Benzoyl phosphate + H2O <=> Benzoate + Orthophosphate (R01421, EC 3.6.1.7). Catalysed by acylphosphatase: KUM42_05135.
* Benzamide => Benzoate. Benzamide + H2O <=> Benzoate + Ammonia (R05590, EC 3.5.1.4). Catalysed by amidase: KUM42_16835.

The pathway described above: Aminobenzoate degradation - Modestobacter sp. L9-4
KEGG pathway mom00627
Class: Metabolism > Xenobiotics biodegradation and metabolism
